Ubiquinone biosynthesis in Fusarium tjaetaba

Class: Cofactor biosynthesis. Proteins placed by automatic annotation (unreviewed entries).

Member: 2-methoxy-6-polyprenyl-1,4-benzoquinol methylase (EC 2.1.1.201). Genes: COQ5 (FTJAE_13796, A0A8H5QDV1)
  a 2-methoxy-6-(all-trans-polyprenyl)benzene-1,4-diol + S-adenosyl-L-methionine = a 5-methoxy-2-methyl-3-(all-trans-polyprenyl)benzene-1,4-diol + S-adenosyl-L-homocysteine + H(+) [RHEA:28286]
Member: 3-demethylubiquinol 3-O-methyltransferase (EC 2.1.1.64); polyprenyldihydroxybenzoate methyltransferase (EC 2.1.1.114). Genes: COQ3 (FTJAE_4996, A0A8H5RV77)
  a 3-demethylubiquinol + S-adenosyl-L-methionine = a ubiquinol + S-adenosyl-L-homocysteine + H(+) [RHEA:44380]
  a 3-demethylubiquinone + S-adenosyl-L-methionine = a ubiquinone + S-adenosyl-L-homocysteine [RHEA:81215]
  a 3,4-dihydroxy-5-(all-trans-polyprenyl)benzoate + S-adenosyl-L-methionine = a 4-hydroxy-3-methoxy-5-(all-trans-polyprenyl)benzoate + S-adenosyl-L-homocysteine + H(+) [RHEA:44452]
Member: 4-hydroxybenzoate polyprenyltransferase (EC 2.5.1.39). Genes: FTJAE_12966 (A0A8H5QKM3)
  an all-trans-polyprenyl diphosphate + 4-hydroxybenzoate = a 4-hydroxy-3-(all-trans-polyprenyl)benzoate + diphosphate [RHEA:44504]
Member: 3-demethoxyubiquinol 3-hydroxylase (EC 1.14.99.60). Genes: COQ7 (FTJAE_12220, A0A8H5VEP2)
  a 5-methoxy-2-methyl-3-(all-trans-polyprenyl)benzene-1,4-diol + AH2 + O2 = a 3-demethylubiquinol + A + H2O [RHEA:50908]
Member: 4-hydroxy-3-methoxy-5-polyprenylbenzoate decarboxylase (EC 4.1.1.130). Genes: COQ4 (FTJAE_6308, A0A8H5VU33)
  a 4-hydroxy-3-methoxy-5-(all-trans-polyprenyl)benzoate + H(+) = a 2-methoxy-6-(all-trans-polyprenyl)phenol + CO2 [RHEA:81179]
Member: 2-methoxy-6-polyprenylphenol 4-hydroxylase (EC 1.14.15.46); 4-hydroxy-3-polyprenylbenzoate 5-hydroxylase (EC 1.14.15.45). Genes: COQ6 (FTJAE_424, A0A8H5SGA1)
  a 2-methoxy-6-(all-trans-polyprenyl)phenol + 2 reduced [2Fe-2S]-[ferredoxin] + O2 + 2 H(+) = a 2-methoxy-6-(all-trans-polyprenyl)benzene-1,4-diol + 2 oxidized [2Fe-2S]-[ferredoxin] + H2O [RHEA:81183]
  a 4-hydroxy-3-(all-trans-polyprenyl)benzoate + 2 reduced [2Fe-2S]-[ferredoxin] + O2 + 2 H(+) = a 3,4-dihydroxy-5-(all-trans-polyprenyl)benzoate + 2 oxidized [2Fe-2S]-[ferredoxin] + H2O [RHEA:81195]
Other members. Genes: FTJAE_6839 (A0A8H5VTP6)
